Pentose and glucuronate interconversion in Alkaliphilus peptidifermentans DSM 18978

Class: Carbohydrate metabolism. Proteins placed by automatic annotation (unreviewed entries).

Member: glucuronate isomerase (EC 5.3.1.12). Genes: uxaC (SAMN03080606_00611, A0A1G5CBY8)
  D-glucuronate = D-fructuronate [RHEA:13049]
  aldehydo-D-galacturonate = keto-D-tagaturonate [RHEA:27702]
Member: tagaturonate reductase (EC 1.1.1.58). Genes: uxaB (SAMN03080606_01294, A0A1G5F296)
  D-altronate + NAD(+) = keto-D-tagaturonate + NADH + H(+) [RHEA:17813]
Member: mannonate dehydratase (EC 4.2.1.8). Genes: uxuA (SAMN03080606_00612, A0A1G5CC24), uxuA (SAMN03080606_04070, A0A1G5L6X8)
  D-mannonate = 2-dehydro-3-deoxy-D-gluconate + H2O [RHEA:20097]
